A KEGG organism pathway
Organism: Ceratina calcarata (carpenter bee) (Eukaryotes > Animals > Insects > Hymenoptera)
The steps and any description are KEGG's general ones. This genome's genes are matched to them by orthology.

Reactions
- L-Asparaginyl-tRNA(Asn) => L-Aspartyl-tRNA(Asn). L-Asparaginyl-tRNA(Asn) + L-Glutamate + Orthophosphate + ADP <=> L-Aspartyl-tRNA(Asn) + L-Glutamine + ATP + H2O (R04212, EC 6.3.5.6). Catalysed by aspartyl-tRNA(Asn)/glutamyl-tRNA(Gln) amidotransferase subunit A: GatA (108627600); aspartyl-tRNA(Asn)/glutamyl-tRNA(Gln) amidotransferase subunit B: GatB (108628448); aspartyl-tRNA(Asn)/glutamyl-tRNA(Gln) amidotransferase subunit C: GatC (108629385).
- Glutaminyl-tRNA => L-Glutamyl-tRNA(Gln). Glutaminyl-tRNA + L-Glutamate + Orthophosphate + ADP <=> L-Glutamyl-tRNA(Gln) + L-Glutamine + ATP + H2O (R03905, EC 6.3.5.7). Catalysed by aspartyl-tRNA(Asn)/glutamyl-tRNA(Gln) amidotransferase subunit A: GatA; aspartyl-tRNA(Asn)/glutamyl-tRNA(Gln) amidotransferase subunit B: GatB; aspartyl-tRNA(Asn)/glutamyl-tRNA(Gln) amidotransferase subunit C: GatC.
- L-Proline => L-Prolyl-tRNA(Pro). ATP + L-Proline + tRNA(Pro) <=> AMP + Diphosphate + L-Prolyl-tRNA(Pro) (R03661, EC 6.1.1.15). Catalysed by bifunctional glutamyl/prolyl-tRNA synthetase: GluProRS (108623385).
- L-Glutamate => L-Glutamyl-tRNA(Glu). tRNA(Glu) + L-Glutamate + ATP <=> L-Glutamyl-tRNA(Glu) + Diphosphate + AMP (R05578, EC 6.1.1.17). Catalysed by glutamyl-tRNA synthetase: GluRS-m (108626082); bifunctional glutamyl/prolyl-tRNA synthetase: GluProRS.

Name of this pathway: Aminoacyl-tRNA biosynthesis - Ceratina calcarata (carpenter bee)
KEGG pathway ccal00970
Class: Genetic Information Processing > Translation
